Oxidative phosphorylation in Microbacterium kyungheense

Class: Energy metabolism. Proteins placed by automatic annotation (unreviewed entries).

Member: cytochrome-c oxidase (EC 7.1.1.9). Genes: FB391_1248 (A0A543FMC7)
  4 Fe(II)-[cytochrome c] + O2 + 8 H(+)(in) = 4 Fe(III)-[cytochrome c] + 2 H2O + 4 H(+)(out) [RHEA:11436]
